Vesicle trafficking > post-Golgi trafficking > clathrin coated vesicle (CCV) machinery > AP-3 cargo adaptor complex > large subunit delta (AP3D)
Aquilegia oxysepala, MapMan bin assignment (PLAZA 5.0)

Identifier: 22.3.1.4.1
Parent bin: Vesicle trafficking > post-Golgi trafficking > clathrin coated vesicle (CCV) machinery > AP-3 cargo adaptor complex

Genes assigned to this bin (1):
- Aqoxy3G00241
